2754725.3 (emmamglass/ProbioticsAndWomensHealth): Thiamine metabolism
Organism: Corynebacterium incognitum
8 reactions and 9 genes.
The model file names no subsystems; reactions are grouped by the subsystem or pathway that their identifiers have in BiGG, VMH, KEGG or MetaCyc, so a group may be only a fragment of its pathway.
Gene identifiers with a prefix, such as csp:WM42_0070, appear to be sequence matches in KEGG and can belong to other species.

1. Hydroxymethylpyrimidine Kinase (Phosphorylating), EC 2.7.1.49
   Toxopyrimidine + ATP ⇌ ADP + H+ + 4-Amino-5-phosphomethyl-2-methylpyrimidine  (cytosol)
   Genes: csp:WM42_0070

2. Hydroxymethylpyrimidine Phosphokinase, EC 2.7.4.7
   4-Amino-5-phosphomethyl-2-methylpyrimidine + ATP ⇌ 4-Amino-2-methyl-5-diphosphomethylpyrimidine + ADP  (cytosol)
   Genes: csp:WM42_0070

3. Tmp-Ppase, EC 2.5.1.3
   4-Methyl-5--2-phosphoethyl-thiazole + H+ + 4-Amino-2-methyl-5-diphosphomethylpyrimidine ⇌ Thiamine phosphate + PPi  (cytosol)
   Genes: chn:A605_08930 or tco:Theco_1139

4. Rxnqt-4191.D, EC 3.1.3.-, 3.1.3.100, 3.1.3.2
   H2O + Thiamine phosphate → Thiamin + Phosphate + H+  (cytosol)
   Genes: llm:llmg_1854 or psuu:Psuf_007680 or cee:CENDO_02955

5. Thiamin Diphosphate Phosphohydrolase, EC 3.6.1.15
   H2O + TPP ⇌ Phosphate + H+ + Thiamine phosphate  (cytosol)
   Genes: psuu:Psuf_007680 or cee:CENDO_02955

6. ATP:thiamin-phosphate phosphotransferase, EC 2.7.4.16
   ATP + Thiamine phosphate → ADP + TPP  (cytosol)
   Genes: car:cauri_1162

7. 1-Deoxy-D-Xylulose-5-Phosphate Synthase, EC 2.2.1.7
   Pyruvate + H+ + Glyceraldehyde3-phosphate → 1-deoxy-D-xylulose5-phosphate + CO2  (cytosol)
   Genes: chn:A605_08200

8. glycine oxidase, EC 1.4.3.19
   Glycine → Iminoglycine + 2 H+  (cytosol)
   Genes: chm:B842_08260